Hexose metabolism in Trichomalopsis sarcophagae

Class: Carbohydrate metabolism. Proteins placed by automatic annotation (unreviewed entries).

Member: aldose 1-epimerase (EC 5.1.3.3). Genes: TSAR_000347 (A0A232FA02)
  alpha-D-glucose = beta-D-glucose [RHEA:10264]
  alpha-D-galactose = beta-D-galactose [RHEA:28675]
Member: hexokinase (EC 2.7.1.1); glucokinase (EC 2.7.1.2). Genes: TSAR_012860 (A0A232FCZ6)
  D-glucose + ATP = D-glucose 6-phosphate + ADP + H(+) [RHEA:17825]
  a D-hexose + ATP = a D-hexose 6-phosphate + ADP + H(+) [RHEA:22740]
  D-fructose + ATP = D-fructose 6-phosphate + ADP + H(+) [RHEA:16125]
  D-mannose + ATP = D-mannose 6-phosphate + ADP + H(+) [RHEA:11028]
